Protein biosynthesis > ribosome biogenesis > small ribosomal subunit (SSU) > SSU proteome > component RPSa
Oryza sativa ssp. japonica, MapMan bin assignment (PLAZA 5.0)

Identifier: 17.1.3.1.1
Parent bin: Protein biosynthesis > ribosome biogenesis > small ribosomal subunit (SSU) > SSU proteome

Genes assigned to this bin (3):
- LOC4343909 (40S ribosomal protein Sa-2)
- LOC9272225 (40S ribosomal protein SA)
- Os03g0402400
